ppGpp biosynthesis

Organism: Listeria monocytogenes 10403S
Source: 10403s_RastCyc 1.0.2.1
This pathway was predicted computationally in this organism.

Identifier: PPGPPMET-PWY
Synonyms: guanosine 3'-diphosphate 5'-diphosphate biosynthesis
Pathway class: Metabolic Regulators Biosynthesis
Evidence: computational

Reactions in order:
1. pppGpp + H2O => H+ + GTP + diphosphate (EC 3.1.7.2; RXN0-6427)
   enzyme: guanosine 3'-diphosphate 5'-triphosphate 3'-diphosphatase, encoded by LMRG_01447; evidence: computational, PMID 15189570
   follows step 2
2. GTP + ATP => pppGpp + AMP (EC 2.7.6.5; GTPPYPHOSKIN-RXN)
   enzyme: FIG005237: GTP pyrophosphokinase (EC 2.7.6.5), encoded by LMRG_02066, LMRG_02785
   enzyme: GTP pyrophosphokinase (EC 2.7.6.5), (p)ppGpp synthetase I, encoded by LMRG_01447
   follows step 6
3. H2O + pppGpp => H+ + phosphate + ppGpp (EC 3.6.1.40; PPPGPPHYDRO-RXN)
   no enzyme is linked to this step in the database
4. ATP + GDP => AMP + ppGpp (EC 2.7.6.5; GDPPYPHOSKIN-RXN)
   enzyme: FIG005237: GTP pyrophosphokinase (EC 2.7.6.5), encoded by LMRG_02785, LMRG_02066
   enzyme: GTP pyrophosphokinase (EC 2.7.6.5), (p)ppGpp synthetase I, encoded by LMRG_01447
   follows step 5
5. ppGpp + H2O => H+ + diphosphate + GDP (EC 3.1.7.2; PPGPPSYN-RXN)
   enzyme: guanosine-3',5'-bis(diphosphate) 3'-diphosphatase, encoded by LMRG_01447; evidence: computational, PMID 15189570
   follows step 3
6. GDP + ATP => GTP + ADP (EC 2.7.4.6; GDPKIN-RXN)
   enzyme: Nucleoside diphosphate kinase (EC 2.7.4.6), encoded by LMRG_01076

Genes (4): LMRG_01447, LMRG_02066, LMRG_02785, LMRG_01076
